Ubiquinone biosynthesis in Minwuia thermotolerans

Class: Cofactor biosynthesis. Proteins placed by automatic annotation (unreviewed entries).

Member: 4-hydroxybenzoate polyprenyltransferase (EC 2.5.1.39). Genes: ubiA (CVT23_02065, A0A2M9G702)
  all-trans-octaprenyl diphosphate + 4-hydroxybenzoate = 4-hydroxy-3-(all-trans-octaprenyl)benzoate + diphosphate [RHEA:27782]
Member: 2-methoxy-6-polyprenyl-1,4-benzoquinol methylase (EC 2.1.1.201); demethylmenaquinone methyltransferase (EC 2.1.1.163). Genes: ubiE (CVT23_20055, A0A2M9FWP1)
  a 2-methoxy-6-(all-trans-polyprenyl)benzene-1,4-diol + S-adenosyl-L-methionine = a 5-methoxy-2-methyl-3-(all-trans-polyprenyl)benzene-1,4-diol + S-adenosyl-L-homocysteine + H(+) [RHEA:28286]
  a 2-demethylmenaquinol + S-adenosyl-L-methionine = a menaquinol + S-adenosyl-L-homocysteine + H(+) [RHEA:42640]
Member: 3-demethylubiquinol 3-O-methyltransferase (EC 2.1.1.64); 2-polyprenyl-6-hydroxyphenol methylase (EC 2.1.1.222). Genes: ubiG (CVT23_02940, A0A2M9G664)
  a 3-demethylubiquinol + S-adenosyl-L-methionine = a ubiquinol + S-adenosyl-L-homocysteine + H(+) [RHEA:44380]
  a 3-(all-trans-polyprenyl)benzene-1,2-diol + S-adenosyl-L-methionine = a 2-methoxy-6-(all-trans-polyprenyl)phenol + S-adenosyl-L-homocysteine + H(+) [RHEA:31411]
Member: 3-demethoxyubiquinol 3-hydroxylase (EC 1.14.99.60). Genes: coq7 (CVT23_19965, A0A2M9FWD3)
  a 5-methoxy-2-methyl-3-(all-trans-polyprenyl)benzene-1,4-diol + AH2 + O2 = a 3-demethylubiquinol + A + H2O [RHEA:50908]
Other members. Genes: ubiB (CVT23_20060, A0A2M9FWP8), CVT23_14865 (A0A2M9FZL3)
